Tyrosine metabolism - Carex rostrata (bottle sedge)
KEGG pathway crot00350
Organism: Carex rostrata (bottle sedge) (Eukaryotes > Plants > Monocots > Sedge family)
Genes are placed on KEGG's reference pathway by orthology. The organism may not use every step.
Only part of this genome's gene assignments is listed here.
Class: Metabolism > Amino acid metabolism

## Reactions
L-Tyrosine <=> 3-(4-Hydroxyphenyl)pyruvate. L-Tyrosine + 2-Oxoglutarate <=> 3-(4-Hydroxyphenyl)pyruvate + L-Glutamate (R00734, EC 2.6.1.1, 2.6.1.9). Catalysed by histidinol-phosphate aminotransferase: 144544231; aspartate aminotransferase, mitochondrial: ASP1 (144571430).
3-(4-Hydroxyphenyl)pyruvate <=> 2-Hydroxy-3-(4-hydroxyphenyl)propenoate (R03342, EC 5.3.2.1). Catalysed by phenylpyruvate tautomerase: 144569831.
3,4-Dihydroxyphenylethyleneglycol <=> 3,4-Dihydroxymandelaldehyde. 3,4-Dihydroxyphenylethyleneglycol + NAD+ <=> 3,4-Dihydroxymandelaldehyde + NADH + H+ (R04880, EC 1.1.1.1). Catalysed by S-(hydroxymethyl)glutathione dehydrogenase / alcohol dehydrogenase: HOT5 (144547999).
